A KEGG organism pathway
Organism: Pongo pygmaeus (Bornean orangutan) (Eukaryotes > Animals > Mammals > Primates)
Derived from the reference map by orthology, which does not show that the pathway is active here.

[Interactions and regulation (reference wiring, genes placed by orthology)]
TLR1 binds TLR2.
TLR2 activates RAC1/129024652 [RAC1] and the complex of MYD88 + TOLLIP + TIRAP.
RAC1/129024652 [RAC1] activates PIK3CD group (PIK3CD, PIK3CB, PIK3CA, PIK3R2, PIK3R1, PIK3R3).
PIK3CD group indirectly activates AKT1/AKT2/AKT3.
AKT1/AKT2/AKT3 indirectly activates NFKB1/RELA.
NFKB1/RELA induces expression of TNF, IL1B, IL6, IL12A/IL12B, CXCL8/129035087 [IL8], CCL5, CCL3/129016546 [CCL3] and 129016536 [CCL4]/129016547 [CCL4].
LY96 binds TLR4.
TLR4 activates MYD88 and TICAM2.
TICAM2 activates TICAM1.
TICAM1 activates TRAF3 and the complex of TRAF6 + RIPK1.
The complex of TRAF6 + RIPK1 activates MAP3K7.
MAP3K7 activates IKBKB, MAP2K3/MAP2K6 and MAP2K4/MAP2K7 by phosphorylation.
IKBKB phosphorylates NFKBIA.
NFKBIA inhibits NFKB1/RELA.
MAP2K4/MAP2K7 phosphorylates MAPK10/MAPK9/MAPK8.
MAPK10/MAPK9/MAPK8 phosphorylates FOS/JUN.
FOS/JUN induces expression of TNF, IL1B, IL6, IL12A/IL12B, CXCL8/129035087 [IL8], CCL5, CCL3/129016546 [CCL3] and 129016536 [CCL4]/129016547 [CCL4].
MAP2K3/MAP2K6 phosphorylates MAPK12 group (MAPK12, MAPK11, MAPK14, MAPK13).
MAPK12 group activates FOS/JUN.
TRAF3 activates the complex of TBK1 + IKBKE.
The complex of TBK1 + IKBKE activates IRF7 and IRF3 by phosphorylation.
IRF7 induces expression of IFNA2 group (IFNA2, IFNA6, IFNA8, IFNA21, 129043459 [IFNA], 129044025 [IFNA], 129044032 [IFNA], 129044045 [IFNA], 129044058 [IFNA], 129044063 [IFNA], 129044064 [IFNA], 129044068 [IFNA], 129044073 [IFNA], 129044074 [IFNA], 129044156 [IFNA]) and IFNB1.
IRF3 induces expression of CD40, CD80, CD86, IFNB1, CXCL10, CXCL11 and CXCL9.
MYD88 activates the complex of IRAK1 + IRAK4 and FADD.
FADD activates CASP8.
The complex of IRAK1 + IRAK4 activates TRAF6.
TRAF6 activates MAP3K7 and IRF5.
IRF5 induces expression of TNF, IL1B, IL6, IL12A/IL12B, CXCL8/129035087 [IL8], CCL5, CCL3/129016546 [CCL3], IFNA2 group and IFNB1.
IRF5 is linked to 129016536 [CCL4]/129016547 [CCL4] (relation type not given).
TLR6 binds TLR2.
CD14 activates TLR4.
The complex of MYD88 + TIRAP activates TRAF6.
TAB1 binds TAB2 and MAP3K7.
The complex of IKBKB + CHUK + IKBKG activates NFKB1.
TLR5 activates MYD88.
RIPK1 inhibits TRAF6.
MAP3K8 inhibits NFKB1.
MAP3K8 phosphorylates MAP2K1/MAP2K2.
MAP2K1/MAP2K2 phosphorylates MAPK3/MAPK1.
MAPK3/MAPK1 activates FOS/JUN.
129034177 [TLR9] activates MYD88.
MYD88 activates IRAK1.
TLR3 activates TICAM1.
TLR7/TLR8 binds MYD88.
IRAK4 binds TRAF6.
IRAK4 activates IRAK1 by phosphorylation.
IRAK1 activates IRF7 by phosphorylation.
TRAF6 activates IRF7 by phosphorylation.
SPP1 activates IRF7.
CHUK phosphorylates IRF7.
IFNA2 group activates IFNAR1/IFNAR2.
IFNAR1/IFNAR2 activates JAK1 and TYK2.
TYK2 activates the complex of IRF9 + STAT2 + STAT1.
The complex of IRF9 + STAT2 + STAT1 induces expression of CXCL10 and CXCL11.
JAK1 activates the complex of IRF9 + STAT2 + STAT1.
IFNB1 activates IFNAR1/IFNAR2.
STAT1 induces expression of CXCL9.

[Genes]
PIK3CD (129008277): (RefSeq) phosphatidylinositol 4,5-bisphosphate 3-kinase catalytic subunit delta isoform isoform X1 [K00922; EC 2.7.1.153]
PIK3CB (129033450): (RefSeq) phosphatidylinositol 4,5-bisphosphate 3-kinase catalytic subunit beta isoform isoform X1 [K00922; EC 2.7.1.153]
PIK3CA (129034089): (RefSeq) phosphatidylinositol 4,5-bisphosphate 3-kinase catalytic subunit alpha isoform [K00922; EC 2.7.1.153]
CTSK (129029729): (RefSeq) cathepsin K [K01371; EC 3.4.22.38]
FADD (129008452): FAS-associated death domain protein [K02373]
NFKB1 (129034831): nuclear factor NF-kappa-B p105 subunit [K02580]
PIK3R2 (129020276): phosphoinositide-3-kinase regulatory subunit alpha/beta/delta [K02649]
PIK3R1 (129036613): phosphoinositide-3-kinase regulatory subunit alpha/beta/delta [K02649]
PIK3R3 (129037454): phosphoinositide-3-kinase regulatory subunit alpha/beta/delta [K02649]
RIPK1 (129039560): (RefSeq) receptor-interacting serine/threonine-protein kinase 1 isoform X1 [K02861; EC 2.7.11.1]
TNF (129038427): (RefSeq) tumor necrosis factor isoform X1 [K03156]
CD40 (129021946): tumor necrosis factor receptor superfamily member 5 [K03160]
TRAF3 (129013033): TNF receptor-associated factor 3 [K03174]
TRAF6 (129007610): (RefSeq) TNF receptor-associated factor 6 [K03175; EC 2.3.2.27]
MAP2K1 (129014430): (RefSeq) dual specificity mitogen-activated protein kinase kinase 1 [K04368; EC 2.7.12.2]
MAP2K2 (129020439): (RefSeq) dual specificity mitogen-activated protein kinase kinase 2 [K04369; EC 2.7.12.2]
MAPK3 (129015849): (RefSeq) mitogen-activated protein kinase 3 [K04371; EC 2.7.11.24]
MAPK1 (129022833): (RefSeq) mitogen-activated protein kinase 1 [K04371; EC 2.7.11.24]
FOS (129012966): proto-oncogene protein c-fos [K04379]
CD14 (129037285): monocyte differentiation antigen CD14 [K04391]
129024652: Ras-related C3 botulinum toxin substrate 1 [K04392]
RAC1 (129041044): Ras-related C3 botulinum toxin substrate 1 [K04392]
CASP8 (129032088): (RefSeq) caspase-8 isoform X1 [K04398; EC 3.4.22.61]
TAB1 (129023439): TAK1-binding protein 1 [K04403]
TAB2 (129038270): TAK1-binding protein 2 [K04404]
MAP3K8 (129044915): (RefSeq) mitogen-activated protein kinase kinase kinase 8 isoform X1 [K04415; EC 2.7.11.25]
MAP3K7 (129038524): (RefSeq) mitogen-activated protein kinase kinase kinase 7 isoform X1 [K04427; EC 2.7.11.25]
MAP2K4 (129016682): (RefSeq) dual specificity mitogen-activated protein kinase kinase 4 isoform X1 [K04430; EC 2.7.12.2]
MAP2K7 (129019845): (RefSeq) dual specificity mitogen-activated protein kinase kinase 7 isoform X1 [K04431; EC 2.7.12.2]
MAP2K3 (129017412): (RefSeq) dual specificity mitogen-activated protein kinase kinase 3 isoform X2 [K04432; EC 2.7.12.2]
MAP2K6 (129016958): (RefSeq) dual specificity mitogen-activated protein kinase kinase 6 isoform X1 [K04433; EC 2.7.12.2]
MAPK10 (129035125): (RefSeq) mitogen-activated protein kinase 10 isoform X1 [K04440; EC 2.7.11.24]
MAPK9 (129036749): (RefSeq) mitogen-activated protein kinase 9 isoform X1 [K04440; EC 2.7.11.24]
MAPK8 (129045142): (RefSeq) mitogen-activated protein kinase 8 isoform X1 [K04440; EC 2.7.11.24]
MAPK12 (129023434): (RefSeq) mitogen-activated protein kinase 12 isoform X7 [K04441; EC 2.7.11.24]
MAPK11 (129023436): (RefSeq) mitogen-activated protein kinase 11 isoform X1 [K04441; EC 2.7.11.24]
MAPK14 (129038359): (RefSeq) mitogen-activated protein kinase 14 isoform X2 [K04441; EC 2.7.11.24]
MAPK13 (129038547): (RefSeq) mitogen-activated protein kinase 13 isoform X1 [K04441; EC 2.7.11.24]
JUN (129036837): transcription factor AP-1 [K04448]
AKT1 (129012311): (RefSeq) RAC-alpha serine/threonine-protein kinase isoform X1 [K04456; EC 2.7.11.1]
AKT2 (129019700): (RefSeq) RAC-beta serine/threonine-protein kinase isoform X1 [K04456; EC 2.7.11.1]
AKT3 (129043915): (RefSeq) RAC-gamma serine/threonine-protein kinase isoform X1 [K04456; EC 2.7.11.1]
CHUK (129006790): (RefSeq) inhibitor of nuclear factor kappa-B kinase subunit alpha isoform X1 [K04467; EC 2.7.11.10]
IL1B (129030333): (RefSeq) interleukin-1 beta [K04519]
IRF9 (129012854): interferon regulatory factor 9 [K04693]
MYD88 (129032803): myeloid differentiation primary response protein MyD88 [K04729]
IRAK1 (129023968): (RefSeq) interleukin-1 receptor-associated kinase 1 isoform X1 [K04730; EC 2.7.11.1]
IRAK4 (129009780): (RefSeq) interleukin-1 receptor-associated kinase 4 isoform X1 [K04733; EC 2.7.11.1]
NFKBIA (129013001): NF-kappa-B inhibitor alpha [K04734]
RELA (129008417): transcription factor p65 [K04735]
IFNAR1 (129022266): interferon receptor 1 [K05130]
IFNAR2 (129022264): interferon receptor 2 [K05131]
TLR1 (129035337): toll-like receptor 1 [K05398]
LY96 (129043071): lymphocyte antigen 96 [K05400]
TLR3 (129035648): toll-like receptor 3 [K05401]
TOLLIP (129007521): toll-interacting protein [K05402]
TIRAP (129008975): toll-interleukin 1 receptor (TIR) domain-containing adaptor protein [K05403]
TLR7 (129023862): toll-like receptor 7 [K05404]
IL6 (129040398): (RefSeq) interleukin-6 isoform X1 [K05405]
IL12A (129033150): (RefSeq) interleukin-12 subunit alpha [K05406]
CCL3 (129016535): (RefSeq) C-C motif chemokine 3 [K05408]
129016546: C-C motif chemokine 3-like 1 [K05408]
TICAM2 (129036851): TRIF-related adaptor molecule [K05409]
TBK1 (129009420): (RefSeq) serine/threonine-protein kinase TBK1 [K05410; EC 2.7.11.10]
IRF3 (129019711): interferon regulatory factor 3 [K05411]
CD80 (129033186): CD80 antigen [K05412]
CD86 (129033479): CD86 antigen [K05413]
129043459: interferon alpha-10-like [K05414]
129044025: interferon alpha-10 [K05414]
129044032: interferon alpha-14 [K05414]
129044045: interferon alpha-5 [K05414]
IFNA2 (129044048): (RefSeq) interferon alpha-2 [K05414]
IFNA6 (129044057): (RefSeq) interferon alpha-6 [K05414]
129044058: interferon alpha-1/13 [K05414]
IFNA8 (129044062): (RefSeq) interferon alpha-8 [K05414]
129044063: interferon alpha-16 [K05414]
129044064: interferon alpha-10-like [K05414]
129044068: interferon alpha-4-like [K05414]
IFNA21 (129044069): (RefSeq) interferon alpha-21 [K05414]
129044073: interferon alpha-4-like [K05414]
129044074: interferon alpha-4-like [K05414]
129044156: interferon alpha-1/13-like [K05414]
IFNB1 (129044486): (RefSeq) interferon beta [K05415]
CXCL9 (129035525): (RefSeq) C-X-C motif chemokine 9 [K05416]
IL12B (129036747): (RefSeq) interleukin-12 subunit beta [K05425]
TICAM1 (129021214): toll-like receptor adapter molecule 1 [K05842]
SPP1 (129034793): secreted phosphoprotein 1 [K06250]
IKBKB (129043119): (RefSeq) inhibitor of nuclear factor kappa-B kinase subunit beta isoform X2 [K07209; EC 2.7.11.10]
IKBKG (129023798): inhibitor of nuclear factor kappa-B kinase subunit gamma [K07210]
IKBKE (129032727): (RefSeq) inhibitor of nuclear factor kappa-B kinase subunit epsilon isoform X1 [K07211; EC 2.7.11.10]
IRF5 (129041715): interferon regulatory factor 5 [K09446]
IRF7 (129007182): interferon regulatory factor 7 [K09447]
129035087: interleukin-8-like [K10030]
CXCL8 (129035726): (RefSeq) interleukin-8 [K10030]
TLR2 (129035412): toll-like receptor 2 [K10159]
TLR4 (129044357): toll-like receptor 4 [K10160]
129034177: toll-like receptor 9 [K10161]
TLR5 (129014414): toll-like receptor 5 [K10168]
TLR6 (129035336): toll-like receptor 6 [K10169]
TLR8 (129023863): toll-like receptor 8 [K10170]
JAK1 (129034648): (RefSeq) tyrosine-protein kinase JAK1 isoform X1 [K11217; EC 2.7.10.2]
TYK2 (129020074): (RefSeq) non-receptor tyrosine-protein kinase TYK2 isoform X3 [K11219; EC 2.7.10.2]
STAT1 (129031864): signal transducer and activator of transcription 1 [K11220]
STAT2 (129010795): signal transducer and activator of transcription 2 [K11221]
CCL5 (129017175): (RefSeq) C-C motif chemokine 5 [K12499]
CXCL10 (129035530): (RefSeq) C-X-C motif chemokine 10 [K12671]
CXCL11 (129035531): (RefSeq) C-X-C motif chemokine 11 [K12672]
129016536: C-C motif chemokine 4 isoform X1 [K12964]
129016547: C-C motif chemokine 4 [K12964]

This pathway is Toll-like receptor signaling pathway - Pongo pygmaeus (Bornean orangutan).
KEGG pathway ppyg04620
Class: Organismal Systems > Immune system

Specific families of pattern recognition receptors are responsible for detecting microbial pathogens and generating innate immune responses. Toll-like receptors (TLRs) are membrane-bound receptors identified as homologs of Toll in Drosophila. Mammalian TLRs are expressed on innate immune cells, such as macrophages and dendritic cells, and respond to the membrane components of Gram-positive or Gram-negative bacteria. Pathogen recognition by TLRs provokes rapid activation of innate immunity by inducing production of proinflammatory cytokines and upregulation of costimulatory molecules. TLR signaling pathways are separated into two groups: a MyD88-dependent pathway that leads to the production of proinflammatory cytokines with quick activation of NF-{kappa}B and MAPK, and a MyD88-independent pathway associated with the induction of IFN-beta and IFN-inducible genes, and maturation of dendritic cells with slow activation of NF-{kappa}B and MAPK.
